# Protein modification > lipidation > glycophosphatidylinositol (GPI) anchor addition > GPI transamidase complex > component PIG-T

Organism: Triticum dicoccoides
Source: MapMan bin assignment (PLAZA 5.0)

Genes assigned to this bin (3):
- TRIDC4AG030920
- TRIDC4BG018850
- LOC119318346 (GPI transamidase component PIG-T-like)

Identifier: 18.3.4.2.3
Parent bin: Protein modification > lipidation > glycophosphatidylinositol (GPI) anchor addition > GPI transamidase complex
